A KEGG organism pathway
Organism: Chitinophaga caeni (Prokaryotes > Bacteria > Bacteroidota > Chitinophaga)
Projected from a reference pathway through KEGG orthologs, so not all of it need apply to this organism.

Reaction sequence 1 (genes listed for only part of it):
(1) Palmitoyl-CoA => trans-Hexadec-2-enoyl-CoA. Reaction R01279. No gene is listed for this step.
(2) trans-Hexadec-2-enoyl-CoA <=> (S)-3-Hydroxyhexadecanoyl-CoA. (S)-3-Hydroxyhexadecanoyl-CoA <=> trans-Hexadec-2-enoyl-CoA + H2O (R04738, EC 4.2.1.17). Catalysed by enoyl-CoA hydratase: COR50_11920.
(3) (S)-3-Hydroxyhexadecanoyl-CoA <=> 3-Oxopalmitoyl-CoA. (S)-3-Hydroxyhexadecanoyl-CoA + NAD+ <=> 3-Oxopalmitoyl-CoA + NADH + H+ (R04737, EC 1.1.1.35). Catalysed by 3-hydroxyacyl-CoA dehydrogenase: COR50_01450.
(4) 3-Oxopalmitoyl-CoA <=> Tetradecanoyl-CoA + Acetyl-CoA. Tetradecanoyl-CoA + Acetyl-CoA <=> CoA + 3-Oxopalmitoyl-CoA (R03991, EC 2.3.1.16). Catalysed by acetyl-CoA acyltransferase: COR50_01650.
(5) Tetradecanoyl-CoA => trans-Tetradec-2-enoyl-CoA. Reaction R03990. No gene is listed for this step.
(6) trans-Tetradec-2-enoyl-CoA <=> (S)-3-Hydroxytetradecanoyl-CoA. (S)-3-Hydroxytetradecanoyl-CoA <=> trans-Tetradec-2-enoyl-CoA + H2O (R04740, EC 4.2.1.17). Catalysed by enoyl-CoA hydratase: COR50_11920.
(7) (S)-3-Hydroxytetradecanoyl-CoA <=> 3-Oxotetradecanoyl-CoA. (S)-3-Hydroxytetradecanoyl-CoA + NAD+ <=> 3-Oxotetradecanoyl-CoA + NADH (R04739, EC 1.1.1.35). Catalysed by 3-hydroxyacyl-CoA dehydrogenase: COR50_01450.
(8) 3-Oxotetradecanoyl-CoA <=> Lauroyl-CoA + Acetyl-CoA. Lauroyl-CoA + Acetyl-CoA <=> CoA + 3-Oxotetradecanoyl-CoA (R03858, EC 2.3.1.16). Catalysed by acetyl-CoA acyltransferase: COR50_01650.
(9) Lauroyl-CoA => 2-trans-Dodecenoyl-CoA. Reaction R03857. No gene is listed for this step.
(10) 2-trans-Dodecenoyl-CoA <=> (S)-3-Hydroxydodecanoyl-CoA. (S)-3-Hydroxydodecanoyl-CoA <=> 2-trans-Dodecenoyl-CoA + H2O (R04170, EC 4.2.1.17). Catalysed by enoyl-CoA hydratase: COR50_11920.
(11) (S)-3-Hydroxydodecanoyl-CoA <=> 3-Oxododecanoyl-CoA. (S)-3-Hydroxydodecanoyl-CoA + NAD+ <=> 3-Oxododecanoyl-CoA + NADH + H+ (R04741, EC 1.1.1.35). Catalysed by 3-hydroxyacyl-CoA dehydrogenase: COR50_01450.
(12) 3-Oxododecanoyl-CoA <=> Decanoyl-CoA + Acetyl-CoA. Decanoyl-CoA + Acetyl-CoA <=> CoA + 3-Oxododecanoyl-CoA (R04742, EC 2.3.1.16). Catalysed by acetyl-CoA acyltransferase: COR50_01650.
(13) Decanoyl-CoA => trans-Dec-2-enoyl-CoA. Reaction R04754. No gene is listed for this step.
(14) trans-Dec-2-enoyl-CoA <=> (S)-Hydroxydecanoyl-CoA. (S)-Hydroxydecanoyl-CoA <=> trans-Dec-2-enoyl-CoA + H2O (R04744, EC 4.2.1.17). Catalysed by enoyl-CoA hydratase: COR50_11920.
(15) (S)-Hydroxydecanoyl-CoA <=> 3-Oxodecanoyl-CoA. (S)-Hydroxydecanoyl-CoA + NAD+ <=> 3-Oxodecanoyl-CoA + NADH + H+ (R04743, EC 1.1.1.35). Catalysed by 3-hydroxyacyl-CoA dehydrogenase: COR50_01450.
(16) 3-Oxodecanoyl-CoA <=> Octanoyl-CoA + Acetyl-CoA. Octanoyl-CoA + Acetyl-CoA <=> CoA + 3-Oxodecanoyl-CoA (R03778, EC 2.3.1.16). Catalysed by acetyl-CoA acyltransferase: COR50_01650.
(17) Octanoyl-CoA => trans-Oct-2-enoyl-CoA. Reaction R03777. No gene is listed for this step.
(18) trans-Oct-2-enoyl-CoA <=> (S)-3-Hydroxyoctanoyl-CoA. (S)-3-Hydroxyoctanoyl-CoA <=> trans-Oct-2-enoyl-CoA + H2O (R04746, EC 4.2.1.17). Catalysed by enoyl-CoA hydratase: COR50_11920.
(19) (S)-3-Hydroxyoctanoyl-CoA <=> 3-Oxooctanoyl-CoA. (S)-3-Hydroxyoctanoyl-CoA + NAD+ <=> 3-Oxooctanoyl-CoA + NADH + H+ (R04745, EC 1.1.1.35). Catalysed by 3-hydroxyacyl-CoA dehydrogenase: COR50_01450.
(20) 3-Oxooctanoyl-CoA <=> Hexanoyl-CoA + Acetyl-CoA. Hexanoyl-CoA + Acetyl-CoA <=> CoA + 3-Oxooctanoyl-CoA (R04747, EC 2.3.1.16). Catalysed by acetyl-CoA acyltransferase: COR50_01650.
(21) Hexanoyl-CoA => trans-Hex-2-enoyl-CoA. Reaction R04751. No gene is listed for this step.
(22) trans-Hex-2-enoyl-CoA <=> (S)-Hydroxyhexanoyl-CoA. (S)-Hydroxyhexanoyl-CoA <=> trans-Hex-2-enoyl-CoA + H2O (R04749, EC 4.2.1.17). Catalysed by enoyl-CoA hydratase: COR50_11920.
(23) (S)-Hydroxyhexanoyl-CoA <=> 3-Oxohexanoyl-CoA. (S)-Hydroxyhexanoyl-CoA + NAD+ <=> 3-Oxohexanoyl-CoA + NADH + H+ (R04748, EC 1.1.1.35). Catalysed by 3-hydroxyacyl-CoA dehydrogenase: COR50_01450.
(24) 3-Oxohexanoyl-CoA <=> Butanoyl-CoA + Acetyl-CoA. Acetyl-CoA + Butanoyl-CoA <=> CoA + 3-Oxohexanoyl-CoA (R01177, EC 2.3.1.16, 2.3.1.9). Catalysed by acetyl-CoA C-acetyltransferase: COR50_12675, COR50_19490; acetyl-CoA acyltransferase: COR50_01650.
(25) Butanoyl-CoA => Crotonoyl-CoA. Reaction R01175. No gene is listed for this step.
(26) Crotonoyl-CoA <=> (S)-3-Hydroxybutanoyl-CoA. (S)-3-Hydroxybutanoyl-CoA <=> Crotonoyl-CoA + H2O (R03026, EC 4.2.1.17). Catalysed by enoyl-CoA hydratase: COR50_11920.
(27) (S)-3-Hydroxybutanoyl-CoA <=> Acetoacetyl-CoA. (S)-3-Hydroxybutanoyl-CoA + NAD+ <=> Acetoacetyl-CoA + NADH + H+ (R01975, EC 1.1.1.35). Catalysed by 3-hydroxyacyl-CoA dehydrogenase: COR50_01450.
(28) Acetoacetyl-CoA <=> Acetyl-CoA. 2 Acetyl-CoA <=> CoA + Acetoacetyl-CoA (R00238, EC 2.3.1.16, 2.3.1.9). Catalysed by acetyl-CoA C-acetyltransferase: COR50_12675, COR50_19490; acetyl-CoA acyltransferase: COR50_01650.

Further reactions:
* Hexadecanoic acid <=> Palmitoyl-CoA. ATP + Hexadecanoic acid + CoA <=> AMP + Palmitoyl-CoA + Diphosphate (R01280, EC 6.2.1.3). Catalysed by long-chain-fatty-acid---CoA ligase: COR50_02710.
* Glutaryl-CoA => Crotonoyl-CoA. Glutaryl-CoA + FAD <=> FADH2 + Crotonoyl-CoA + CO2 (R02487, EC 1.3.8.6). Catalysed by glutaryl-CoA dehydrogenase: COR50_11345.
* Aldehyde <=> Fatty acid. Aldehyde + NAD+ + H2O <=> Fatty acid + NADH + H+ (R00631, EC 1.2.1.3). Catalysed by aldehyde dehydrogenase (NAD+): COR50_06555.

Name of this pathway: Fatty acid degradation - Chitinophaga caeni
KEGG pathway cbae00071
Class: Metabolism > Lipid metabolism

Modules complete in this genome:
* beta-Oxidation, acyl-CoA synthesis (M00086)
